# External stimuli response > gravity > sensing and signalling > transcription factor (SCR)

Organism: Cucumis sativus L.
Source: MapMan bin assignment (PLAZA 5.0)

Genes assigned to this bin (1):
- CsaV3_4G013520

Identifier: 26.3.1.5
Parent bin: External stimuli response > gravity > sensing and signalling
